Citrate cycle (TCA cycle) - Chamaea fasciata (wrentit)
KEGG pathway cfai00020
Organism: Chamaea fasciata (wrentit) (Eukaryotes > Animals > Birds > Passeriformes)
Derived from the reference map by orthology, which does not show that the pathway is active here.
Only part of this genome's gene assignments is listed here.
Class: Metabolism > Carbohydrate metabolism

Citrate cycle (TCA cycle, Krebs cycle) (module M00009, complete in this genome):
(1) Acetyl-CoA + Oxaloacetate <=> Citrate. Citrate + CoA <=> Acetyl-CoA + H2O + Oxaloacetate (R00351, EC 2.3.3.1). Catalysed by citrate synthase: CS (136303803).
(2) Citrate <=> Isocitrate. Citrate <=> cis-Aconitate + H2O (R01325, EC 4.2.1.3). Catalysed by aconitate hydratase: ACO1 (136288411), ACO2 (136289636). Then: Isocitrate <=> cis-Aconitate + H2O (R01900, EC 4.2.1.3). Catalysed by aconitate hydratase: ACO1, ACO2. Alternatively: Citrate <=> Isocitrate (R01324, EC 4.2.1.3). Catalysed by aconitate hydratase: ACO1, ACO2.
(3) Isocitrate => 2-Oxoglutarate. Isocitrate + NADP+ <=> Oxalosuccinate + NADPH + H+ (R01899, EC 1.1.1.42). Catalysed by isocitrate dehydrogenase: IDH1 (136293254), IDH2 (136296656). Then: Oxalosuccinate <=> 2-Oxoglutarate + CO2 (R00268, EC 1.1.1.42). Catalysed by isocitrate dehydrogenase: IDH1, IDH2. Alternatively: Isocitrate + NADP+ <=> 2-Oxoglutarate + CO2 + NADPH + H+ (R00267, EC 1.1.1.42). Catalysed by isocitrate dehydrogenase: IDH1, IDH2. Alternatively: Isocitrate + NAD+ <=> 2-Oxoglutarate + CO2 + NADH + H+ (R00709, EC 1.1.1.41). Catalysed by isocitrate dehydrogenase (NAD+): IDH3B (136290832), IDH3A (136296631).
(4) 2-Oxoglutarate + Enzyme N6-(lipoyl)lysine => [Dihydrolipoyllysine-residue succinyltransferase] S-succinyldihydrolipoyllysine. 2-Oxoglutarate + Thiamin diphosphate <=> 3-Carboxy-1-hydroxypropyl-ThPP + CO2 (R00621, EC 1.2.4.2). Catalysed by 2-oxoglutarate dehydrogenase E1 component: OGDHL (136294113), OGDH (136302810). Then: 3-Carboxy-1-hydroxypropyl-ThPP + Enzyme N6-(lipoyl)lysine <=> [Dihydrolipoyllysine-residue succinyltransferase] S-succinyldihydrolipoyllysine + Thiamin diphosphate (R03316, EC 1.2.4.2). Catalysed by 2-oxoglutarate dehydrogenase E1 component: OGDHL, OGDH. Alternatively: 2-Oxoglutarate + Enzyme N6-(lipoyl)lysine <=> [Dihydrolipoyllysine-residue succinyltransferase] S-succinyldihydrolipoyllysine + CO2 (R01700, EC 1.2.4.2). Catalysed by 2-oxoglutarate dehydrogenase E1 component: OGDHL, OGDH.
(5) [Dihydrolipoyllysine-residue succinyltransferase] S-succinyldihydrolipoyllysine <=> Succinyl-CoA + Enzyme N6-(dihydrolipoyl)lysine. Succinyl-CoA + Enzyme N6-(dihydrolipoyl)lysine <=> CoA + [Dihydrolipoyllysine-residue succinyltransferase] S-succinyldihydrolipoyllysine (R02570, EC 2.3.1.61). Catalysed by 2-oxoglutarate dehydrogenase E2 component (dihydrolipoamide succinyltransferase): DLST (136292591).
(6) Enzyme N6-(dihydrolipoyl)lysine <=> Enzyme N6-(lipoyl)lysine. Enzyme N6-(dihydrolipoyl)lysine + NAD+ <=> Enzyme N6-(lipoyl)lysine + NADH + H+ (R07618, EC 1.8.1.4). Catalysed by dihydrolipoyl dehydrogenase: DLD (136289271).
(7) Succinyl-CoA <=> Succinate. GTP + Succinate + CoA <=> GDP + Orthophosphate + Succinyl-CoA (R00432, EC 6.2.1.4). Catalysed by succinyl-CoA synthetase alpha subunit: SUCLG1 (136290933); succinyl-CoA synthetase beta subunit: SUCLA2 (136285242), SUCLG2 (136296370). Alternatively: ITP + Succinate + CoA <=> IDP + Orthophosphate + Succinyl-CoA (R00727, EC 6.2.1.4). Catalysed by succinyl-CoA synthetase alpha subunit: SUCLG1; succinyl-CoA synthetase beta subunit: SUCLA2, SUCLG2.
(8) Succinate <=> Fumarate. Quinone + Succinate <=> Hydroquinone + Fumarate (R02164, EC 1.3.5.1). Catalysed by succinate dehydrogenase (ubiquinone) flavoprotein subunit: SDHA (136290707); succinate dehydrogenase (ubiquinone) iron-sulfur subunit: SDHB (136300640); succinate dehydrogenase (ubiquinone) cytochrome b560 subunit: 136303075; succinate dehydrogenase (ubiquinone) membrane anchor subunit: SDHD (136300755).
(9) Fumarate <=> (S)-Malate. (S)-Malate <=> Fumarate + H2O (R01082, EC 4.2.1.2). Catalysed by fumarate hydratase, class II: FH (136290737).
(10) (S)-Malate <=> Oxaloacetate. (S)-Malate + NAD+ <=> Oxaloacetate + NADH + H+ (R00342, EC 1.1.1.37). Catalysed by malate dehydrogenase: MDH1 (136286295); malate dehydrogenase: MDH2 (136299944).

Pyruvate oxidation, pyruvate => acetyl-CoA (module M00307, complete in this genome):
(1) Pyruvate + Thiamin diphosphate => 2-(alpha-Hydroxyethyl)thiamine diphosphate. Pyruvate + Thiamin diphosphate <=> 2-(alpha-Hydroxyethyl)thiamine diphosphate + CO2 (R00014, EC 1.2.4.1). Catalysed by pyruvate dehydrogenase E1 component subunit alpha: PDHA1 (136285572); pyruvate dehydrogenase E1 component subunit beta: PDHB (136296603).
(2) 2-(alpha-Hydroxyethyl)thiamine diphosphate + Enzyme N6-(lipoyl)lysine <=> [Dihydrolipoyllysine-residue acetyltransferase] S-acetyldihydrolipoyllysine + Thiamin diphosphate (R03270, EC 1.2.4.1). Catalysed by pyruvate dehydrogenase E1 component subunit alpha: PDHA1; pyruvate dehydrogenase E1 component subunit beta: PDHB.
(3) [Dihydrolipoyllysine-residue acetyltransferase] S-acetyldihydrolipoyllysine <=> Acetyl-CoA + Enzyme N6-(dihydrolipoyl)lysine. Acetyl-CoA + Enzyme N6-(dihydrolipoyl)lysine <=> CoA + [Dihydrolipoyllysine-residue acetyltransferase] S-acetyldihydrolipoyllysine (R02569, EC 2.3.1.12). Catalysed by pyruvate dehydrogenase E2 component (dihydrolipoyllysine-residue acetyltransferase): DLAT (136300773).
- Alternative to steps 1-3: Pyruvate => Acetyl-CoA. Pyruvate + CoA + NAD+ <=> Acetyl-CoA + CO2 + NADH + H+ (R00209, EC 1.2.1.104). Catalysed by pyruvate dehydrogenase E1 component subunit alpha: PDHA1; pyruvate dehydrogenase E1 component subunit beta: PDHB; dihydrolipoyl dehydrogenase: DLD; pyruvate dehydrogenase E2 component (dihydrolipoyllysine-residue acetyltransferase): DLAT.
(4) Enzyme N6-(dihydrolipoyl)lysine <=> Enzyme N6-(lipoyl)lysine. Reaction R07618 (DLD), as in step 6 of module M00009.

Further reactions:
- Acetyl-CoA + Oxaloacetate <=> Citrate. ATP + Citrate + CoA <=> ADP + Orthophosphate + Acetyl-CoA + Oxaloacetate (R00352, EC 2.3.3.8). Catalysed by ATP citrate (pro-S)-lyase: ACLY (136301674).
- Oxaloacetate => Phosphoenolpyruvate. GTP + Oxaloacetate <=> GDP + Phosphoenolpyruvate + CO2 (R00431, EC 4.1.1.32). Catalysed by phosphoenolpyruvate carboxykinase (GTP): PCK1 (136298245).
- Oxaloacetate => Phosphoenolpyruvate. ITP + Oxaloacetate <=> IDP + Phosphoenolpyruvate + CO2 (R00726, EC 4.1.1.32). Catalysed by phosphoenolpyruvate carboxykinase (GTP): PCK1.
- Pyruvate => Oxaloacetate. ATP + Pyruvate + HCO3- <=> ADP + Orthophosphate + Oxaloacetate (R00344, EC 6.4.1.1). Catalysed by pyruvate carboxylase: PC (136304692).

Modules complete in this genome:
- Citrate cycle, first carbon oxidation, oxaloacetate => 2-oxoglutarate (M00010)
- Citrate cycle, second carbon oxidation, 2-oxoglutarate => oxaloacetate (M00011)
- Gluconeogenesis, oxaloacetate => fructose-6P (M00003)
- Citrate cycle (TCA cycle, Krebs cycle) (M00009)
- Pyruvate oxidation, pyruvate => acetyl-CoA (M00307)
